Maturity onset diabetes of the young - Suncus etruscus (white-toothed pygmy shrew)
KEGG pathway setr04950
Organism: Suncus etruscus (white-toothed pygmy shrew) (Eukaryotes > Animals > Mammals > Eulipotyphla)
Derived from the reference map by orthology, which does not show that the pathway is active here.
Class: Human Diseases > Endocrine and metabolic disease

[Interactions and regulation (reference wiring, genes placed by orthology)]
  HHEX acts indirectly on PDX1.
  PDX1 induces expression of NR5A2.
  MNX1 acts indirectly on PDX1.
  ONECUT1 induces expression of PDX1.
  ONECUT1 induces expression of HNF1B.
  NKX2-2 acts indirectly on NKX6-1.
  FOXA2 induces expression of PDX1.
  PDX1 induces expression of NKX6-1 and HNF4A.
  HNF4A induces expression of PKLR and SLC2A2.
  PAX6 induces expression of PDX1, IAPP, GCK and INS.
  HNF1A induces expression of HNF4A, HNF4G and FOXA3.
  NKX2-2 induces expression of INS, GCK and IAPP.
  NEUROD1 induces expression of INS, GCK and IAPP.

[Genes]
  INS (126019098): insulin [K04526]
  HES1 (126012167): hairy and enhancer of split 1 [K06054]
  HNF4A (126017352): hepatocyte nuclear factor 4-alpha isoform X1 [K07292]
  SLC2A2 (126011766): solute carrier family 2, facilitated glucose transporter member 2 [K07593]
  PDX1 (126015688): pancreas/duodenum homeobox protein 1 [K07594]
  HHEX (125994809): hematopoietically-expressed homeobox protein HHEX [K08024]
  MNX1 (126025492): homeobox protein HB9 [K08025]
  ONECUT1 (126002076): one cut domain, family member 1 (hepatocyte nuclear factor 6) [K08026]
  NR5A2 (126004190): nuclear receptor subfamily 5 group A member 2 [K08027]
  NKX2-2 (126010767): homeobox protein Nkx-2.2 [K08029]
  NKX6-1 (126032620): homeobox protein Nkx-6.1 [K08030]
  PAX6 (126018003): paired box protein 6 [K08031]
  PAX4 (126018955): paired box protein 4 [K08032]
  NEUROD1 (126009194): neurogenic differentiation factor 1 [K08033]
  HNF1B (126033771): transcription factor 2, hepatocyte nuclear factor 1-beta [K08034]
  FOXA2 (126010753): forkhead box protein A2, hepatocyte nuclear factor 3-beta [K08035]
  HNF1A (126000756): transcription factor 1, hepatocyte nuclear factor 1-alpha [K08036]
  HNF4G (126020364): hepatocyte nuclear factor 4-gamma [K08037]
  FOXA3 (126028246): forkhead box protein A3, hepatocyte nuclear factor 3-gamma [K08038]
  IAPP (126022833): islet amyloid polypeptide [K08039]
  BHLHA15 (126030489): class A basic helix-loop-helix protein 15 [K08040]
  PKLR (126020141): pyruvate kinase PKLR [K12406; EC 2.7.1.40]
  GCK (126031378): hexokinase-4 [K12407; EC 2.7.1.2]
  RFX6 (126006021): regulatory factor X 6 [K19521]
